Arginine and proline metabolism in Plantibacter sp. Leaf1
Subsystem of Plantibacter_sp__Leaf1_SEED_model (roschlec/phdproject), a genome-scale metabolic model of Plantibacter sp. Leaf1. It holds 34 reactions and 36 genes.
The model file names no subsystems; reactions are grouped by the subsystem or pathway that their identifiers have in BiGG, VMH, KEGG or MetaCyc, so a group may be only a fragment of its pathway.

1. trans-4-Hydroxy-L-proline 2-epimerase, EC 5.1.1.8
   trans-4-Hydroxy-L-proline ⇌ cis-4-Hydroxy-D-proline  (cytosol_0)
   Genes: fig|1735669.4.peg.2457

2. cis-4-Hydroxy-D-proline:oxygen oxidoreductase (deaminating), EC 1.4.3.3
   O2 + cis-4-Hydroxy-D-proline → H2O2 + H+ + 1-Pyrroline-4-hydroxy-2-carboxylate  (cytosol_0)
   Genes: fig|1735669.4.peg.2461

3. Creatinine iminohydrolase, EC 3.5.4.1, 3.5.4.21
   H2O + H+ + Creatinine ⇌ NH3 + N-Methylhydantoin  (cytosol_0)
   Genes: fig|1735669.4.peg.2976

4. 1-Pyrroline-4-hydroxy-2-carboxylate aminohydrolase (decyclizing), EC 3.5.4.22
   NH3 + 2,5-Dioxopentanoate → H2O + H+ + 1-Pyrroline-4-hydroxy-2-carboxylate  (cytosol_0)
   Genes: fig|1735669.4.peg.2458 or fig|1735669.4.peg.2978

5. gamma-glutamyl-gamma aminobutyric acid dehydrogenase, EC 1.2.1.-
   H2O + NADP + gamma-glutamyl-gamma-butyraldehyde → NADPH + 2 H+ + gamma-Glutamyl-GABA  (cytosol_0)
   Genes: fig|1735669.4.peg.324

6. N2-Acetyl-L-ornithine:2-oxoglutarate aminotransferase, EC 2.6.1.11
   2-Oxoglutarate + N-Acetylornithine ⇌ L-Glutamate + 2-Acetamido-5-oxopentanoate  (cytosol_0)
   Genes: fig|1735669.4.peg.3358

7. ATP:L-glutamate 5-phosphotransferase, EC 2.7.2.11
   ATP + L-Glutamate ⇌ ADP + L-Glutamyl 5-phosphate  (cytosol_0)
   Genes: fig|1735669.4.peg.1810

8. L glutamate 5 semialdehyde NADP plus 5 oxidoreductase phosphorylating, EC 1.2.1.41
   NADPH + H+ + L-Glutamyl 5-phosphate → NADP + Phosphate + L-Glutamate5-semialdehyde  (cytosol_0)
   Genes: fig|1735669.4.peg.1809

9. L-glutamate 5-semialdehyde dehydratase (spontaneous)
   L-Glutamate5-semialdehyde → H2O + H+ + 1-Pyrroline-5-carboxylate  (cytosol_0)
   Genes: unknown gene

10. Proline dehydrogenase, EC 1.5.99.8
   FAD + L-Proline ⇌ FADH2 + 1-Pyrroline-5-carboxylate  (cytosol_0)
   Genes: fig|1735669.4.peg.539 or fig|1735669.4.peg.3531 or fig|1735669.4.peg.988

11. L-Proline:NADP+ 5-oxidoreductase, EC 1.5.1.2
   NADP + L-Proline ⇌ NADPH + 2 H+ + 1-Pyrroline-5-carboxylate  (cytosol_0)
   Genes: fig|1735669.4.peg.136

12. L-Proline:NAD+ 5-oxidoreductase, EC 1.5.1.2
   NAD + L-Proline ⇌ NADH + 2 H+ + 1-Pyrroline-5-carboxylate  (cytosol_0)
   Genes: fig|1735669.4.peg.136

13. L-Glutamate 5-semialdehyde:NAD+ oxidoreductase, EC 1.2.1.88, 1.5.1.12
   H2O + NAD + L-Glutamate5-semialdehyde → NADH + L-Glutamate + 2 H+  (cytosol_0)
   Genes: fig|1735669.4.peg.988 or fig|1735669.4.peg.3531

14. Acetyl-CoA:L-glutamate N-acetyltransferase, EC 2.3.1.1
   Acetyl-CoA + L-Glutamate → CoA + H+ + N-Acetyl-L-glutamate  (cytosol_0)
   Genes: fig|1735669.4.peg.1828 or fig|1735669.4.peg.3356 or fig|1735669.4.peg.2509

15. N2-Acetyl-L-ornithine:L-glutamate N-acetyltransferase, EC 2.3.1.35
   L-Glutamate + N-Acetylornithine ⇌ Ornithine + N-Acetyl-L-glutamate  (cytosol_0)
   Genes: fig|1735669.4.peg.3356

16. L ornithine carboxy lyase putrescine forming, EC 4.1.1.17
   Ornithine + H+ → CO2 + Putrescine  (cytosol_0)
   Genes: fig|1735669.4.peg.3175

17. L ornithine ammonia lyase cyclizing L proline forming, EC 4.3.1.12
   Ornithine → NH3 + L-Proline  (cytosol_0)
   Genes: fig|1735669.4.peg.1029

18. proline racemase, EC 5.1.1.4
   L-Proline ⇌ D-Proline  (cytosol_0)
   Genes: fig|1735669.4.peg.2457

19. D-Proline:oxygen oxidoreductase (deaminating), EC 1.4.3.3
   O2 + D-Proline → H2O2 + H+ + 1-Pyrroline-2-carboxylate  (cytosol_0)
   Genes: fig|1735669.4.peg.2461

20. N2-Acetyl-L-ornithine amidohydrolase, EC 3.5.1.14, 3.5.1.16
   H2O + N-Acetylornithine ⇌ Acetate + Ornithine  (cytosol_0)
   Genes: fig|1735669.4.peg.642

21. L Arginine 4 aminobutanoate amidinotransferase, EC 2.1.4.1
   L-Arginine + GABA ⇌ Ornithine + 4-Guanidinobutanoate  (cytosol_0)
   Genes: fig|1735669.4.peg.1465

22. Carbamoyl-phosphate:L-ornithine carbamoyltransferase, EC 2.1.3.3
   Ornithine + Carbamoylphosphate → Phosphate + H+ + Citrulline  (cytosol_0)
   Genes: fig|1735669.4.peg.3359

23. ATP:N-acetyl-L-glutamate 5-phosphotransferase, EC 2.7.2.8
   ATP + N-Acetyl-L-glutamate ⇌ ADP + n-acetylglutamyl-phosphate  (cytosol_0)
   Genes: fig|1735669.4.peg.3357 or fig|1735669.4.peg.3357

24. N acetyl L glutamate 5 semialdehyde NADP plus 5 oxidoreductase phosphrylating, EC 1.2.1.38
   NADPH + H+ + n-acetylglutamyl-phosphate → NADP + Phosphate + 2-Acetamido-5-oxopentanoate  (cytosol_0)
   Genes: fig|1735669.4.peg.3355

25. 4-Guanidinobutanamide amidohydrolase, EC 3.5.1.4
   H2O + 4-Guanidinobutanamide → NH3 + 4-Guanidinobutanoate  (cytosol_0)
   Genes: fig|1735669.4.peg.1002

26. L-Arginine amidinohydrolase, EC 3.5.3.1
   H2O + L-Arginine → Ornithine + Urea  (cytosol_0)
   Genes: fig|1735669.4.peg.2848 or fig|1735669.4.peg.3162

27. carbamoyl-phosphate:N2-acetyl-L-ornithine carbamoyltransferase, EC 2.1.3.9
   Carbamoylphosphate + N-Acetylornithine → Phosphate + H+ + N-Acetyl-L-citrulline  (cytosol_0)
   Genes: fig|1735669.4.peg.1464

28. trans 4 Hydroxy L proline acceptor oxidoreductase, EC 1.5.-.-
   FAD + trans-4-Hydroxy-L-proline ⇌ FADH2 + 3-Hydroxy-L-1-pyrroline-5-carboxylate  (cytosol_0)
   Genes: fig|1735669.4.peg.539 or fig|1735669.4.peg.988 or fig|1735669.4.peg.3531

29. Agmatine amidinohydrolase, EC 3.5.3.11
   H2O + Agmatine → Urea + Putrescine  (cytosol_0)
   Genes: fig|1735669.4.peg.944

30. 4-Aminobutyraldehyde:NAD+ oxidoreductase, EC 1.2.1.3
   H2O + NADP + 4-Aminobutanal → NADPH + 2 H+ + GABA  (cytosol_0)
   Genes: fig|1735669.4.peg.3256 or fig|1735669.4.peg.2145 or fig|1735669.4.peg.3257 or fig|1735669.4.peg.270 or fig|1735669.4.peg.3263

31. 4-aminobutanal:NAD+ 1-oxidoreductase, EC 1.2.1.-, 1.2.1.19, 1.2.1.3
   H2O + NAD + 4-Aminobutanal → NADH + 2 H+ + GABA  (cytosol_0)
   Genes: (fig|1735669.4.peg.3256 or fig|1735669.4.peg.2145 or fig|1735669.4.peg.3257 or fig|1735669.4.peg.270 or fig|1735669.4.peg.3263) or fig|1735669.4.peg.324

32. rxn05126, EC 1.2.1.-
   H2O + NAD + gamma-glutamyl-gamma-butyraldehyde → NADH + 2 H+ + gamma-Glutamyl-GABA  (cytosol_0)
   Genes: fig|1735669.4.peg.324

33. Urea-1-carboxylate amidohydrolase, EC 3.5.1.54
   H2O + 3 H+ + Allophanate → 2 CO2 + 2 NH3  (cytosol_0)
   Genes: fig|1735669.4.peg.2443 and fig|1735669.4.peg.2444

34. Agmatine iminohydrolase, EC 3.5.3.12
   H2O + Agmatine → NH3 + N-Carbamoylputrescine  (cytosol_0)
   Genes: fig|1735669.4.peg.2797

Genes: fig|1735669.4.peg.2457, fig|1735669.4.peg.1810, fig|1735669.4.peg.1828, fig|1735669.4.peg.3356, fig|1735669.4.peg.2509, fig|1735669.4.peg.2976, fig|1735669.4.peg.3175, fig|1735669.4.peg.2458, fig|1735669.4.peg.2978, fig|1735669.4.peg.324, fig|1735669.4.peg.1029, fig|1735669.4.peg.539, fig|1735669.4.peg.3531, fig|1735669.4.peg.988, fig|1735669.4.peg.2461, fig|1735669.4.peg.3358, fig|1735669.4.peg.1002, fig|1735669.4.peg.3357, fig|1735669.4.peg.2848, fig|1735669.4.peg.3162, fig|1735669.4.peg.136, fig|1735669.4.peg.1464, fig|1735669.4.peg.642, fig|1735669.4.peg.944, fig|1735669.4.peg.1465, fig|1735669.4.peg.3256, fig|1735669.4.peg.2145, fig|1735669.4.peg.3257, fig|1735669.4.peg.270, fig|1735669.4.peg.3263, fig|1735669.4.peg.1809, fig|1735669.4.peg.3355, fig|1735669.4.peg.2443, fig|1735669.4.peg.2444, fig|1735669.4.peg.2797, fig|1735669.4.peg.3359